Methane metabolism - Flavobacterium magnum
KEGG pathway fmg00680
Organism: Flavobacterium magnum (Prokaryotes > Bacteria > Bacteroidota > Flavobacterium)
The steps and any description are KEGG's general ones. This genome's genes are matched to them by orthology.
Only part of this genome's gene assignments is listed here.
Class: Metabolism > Energy metabolism

## Serine biosynthesis, glycerate-3P => serine (module M00020, partly present)
1. 3-Phospho-D-glycerate => 3-Phosphonooxypyruvate. 3-Phospho-D-glycerate + NAD+ <=> 3-Phosphonooxypyruvate + NADH + H+ (R01513, EC 1.1.1.95). Catalysed by D-3-phosphoglycerate dehydrogenase / 2-oxoglutarate reductase: HYN48_02765, HYN48_10435.
2. 3-Phosphonooxypyruvate => O-Phospho-L-serine. O-Phospho-L-serine + 2-Oxoglutarate <=> 3-Phosphonooxypyruvate + L-Glutamate (R04173, EC 2.6.1.52). Catalysed by phosphoserine aminotransferase: HYN48_10440.
3. O-Phospho-L-serine => L-Serine. Reaction R00582.

## Formaldehyde assimilation, xylulose monophosphate pathway (module M00344, partly present)
1. Formaldehyde => Glycerone. Reaction R01440.
2. Glycerone => Glycerone phosphate. Reaction R01011.
3. Glycerone phosphate <=> D-Fructose 1,6-bisphosphate. D-Fructose 1,6-bisphosphate <=> Glycerone phosphate + D-Glyceraldehyde 3-phosphate (R01068, EC 4.1.2.13). Catalysed by fructose-bisphosphate aldolase, class II: HYN48_05750.
4. D-Fructose 1,6-bisphosphate => D-Fructose 6-phosphate. D-Fructose 1,6-bisphosphate + H2O <=> D-Fructose 6-phosphate + Orthophosphate (R00762, EC 3.1.3.11). Catalysed by fructose-1,6-bisphosphatase I: HYN48_02695.

## Further reactions
  Glycine => L-Serine. 5,10-Methylenetetrahydrofolate + Glycine + H2O <=> Tetrahydrofolate + L-Serine (R00945, EC 2.1.2.1). Catalysed by glycine hydroxymethyltransferase: glyA (HYN48_08385).
  2-Phospho-D-glycerate <=> Phosphoenolpyruvate. 2-Phospho-D-glycerate <=> Phosphoenolpyruvate + H2O (R00658, EC 4.2.1.11). Catalysed by enolase 1/2/3: HYN48_00480.
  Phosphoenolpyruvate => Oxaloacetate. Orthophosphate + Oxaloacetate <=> H2O + Phosphoenolpyruvate + CO2 (R00345, EC 4.1.1.31). Catalysed by phosphoenolpyruvate carboxylase: HYN48_12690.
  Oxaloacetate => (S)-Malate. (S)-Malate + NAD+ <=> Oxaloacetate + NADH + H+ (R00342, EC 1.1.1.37). Catalysed by malate dehydrogenase: HYN48_14525.
  Acetate <=> Acetyl-CoA. ATP + Acetate + CoA <=> AMP + Diphosphate + Acetyl-CoA (R00235, EC 6.2.1.1). Catalysed by acetyl-CoA synthetase: acs (HYN48_11295).
  (2R)-3-Sulfolactate => 3-Sulfopyruvate. (2R)-3-Sulfolactate + NAD+ <=> 3-Sulfopyruvate + NADH + H+ (R07136, EC 1.1.1.37). Catalysed by malate dehydrogenase: HYN48_14525.
  D-Fructose 6-phosphate => D-Fructose 1,6-bisphosphate. ATP + D-Fructose 6-phosphate <=> ADP + D-Fructose 1,6-bisphosphate (R00756, EC 2.7.1.11). Catalysed by 6-phosphofructokinase 1: pfkA (HYN48_11505); 6-phosphofructokinase 2: HYN48_02770.
  L-Serine => 5,10-Methylenetetrahydromethanopterin. L-Serine + 5,6,7,8-Tetrahydromethanopterin <=> 5,10-Methylenetetrahydromethanopterin + Glycine + H2O (R09099, EC 2.1.2.1). Catalysed by glycine hydroxymethyltransferase: glyA.
  2-Phospho-D-glycerate <=> 3-Phospho-D-glycerate (R01518, EC 5.4.2.12). Catalysed by 2,3-bisphosphoglycerate-independent phosphoglycerate mutase: HYN48_01515.
